Protein glycosylation in Saccharothrix tamanrassetensis

Class: Protein modification. Proteins placed by automatic annotation (unreviewed entries).

Other members. Genes: FHS29_002946 (A0A841CH98)
